# Protein homeostasis > proteolysis > metallopeptidase activities > M48 families > zinc metalloprotease (OMA1)

Organism: Micromonas commoda
Source: MapMan bin assignment (PLAZA 5.0)

Genes assigned to this bin (1):
- MCO09G181

Identifier: 19.4.5.5.3
Parent bin: Protein homeostasis > proteolysis > metallopeptidase activities > M48 families
